Streptomycin biosynthesis - Halostagnicola larsenii
KEGG pathway hlr00521
Organism: Halostagnicola larsenii (Prokaryotes > Archaea > Methanobacteriota > Halostagnicola)
Projected from a reference pathway through KEGG orthologs, so not all of it need apply to this organism.
Class: Metabolism > Biosynthesis of other secondary metabolites

Streptomycin is an aminocyclitol-aminoglycoside antibiotic produced by Streptomyces griseus. Streptomycin consists of aminocyclitol (streptidine), 6-deoxyhexose (streptose), and N-methyl-L-glucosamine moieties, which are formed by independent biosynthetic pathways. All of the moieties are derived from D-glucose. The streptidine moiety is synthesized via myo-inositol, which is then oxidized at C-1 and transaminated to give scyllo-inosamine. After phosphorylation, the compound is transamidinated by arginine. The same procedure is repeated at the C-3 position. The streptose moiety is made from D-glucose via a dTDP-glucose pathway. The exact biosynthetic route for the N-methyl-L-glucosamine moiety is unknown, though the biosynthetic gene cluster have been proposed.

[Reactions]
  D-Glucose 1-phosphate => dTDP-glucose. dTTP + D-Glucose 1-phosphate <=> Diphosphate + dTDP-glucose (R02328, EC 2.7.7.24). Catalysed by glucose-1-phosphate thymidylyltransferase: HALLA_07195, HALLA_08260, HALLA_13655; UDP-N-acetylglucosamine diphosphorylase / glucose-1-phosphate thymidylyltransferase / UDP-N-acetylgalactosamine diphosphorylase / glucosamine-1-phosphate N-acetyltransferase / galactosamine-1-phosphate N-acetyltransferase: HALLA_08700, HALLA_14150.
  D-Glucose 1-phosphate <=> D-Glucose 6-phosphate (R08639, EC 5.4.2.2). Catalysed by phosphomannomutase / phosphoglucomutase: HALLA_04830.
  1D-myo-Inositol 3-phosphate => myo-Inositol. 1D-myo-Inositol 3-phosphate + H2O <=> myo-Inositol + Orthophosphate (R01187, EC 3.1.3.25). Catalysed by myo-inositol-1(or 4)-monophosphatase: HALLA_00120, HALLA_13070.
  D-Glucose => D-Glucose 6-phosphate. ATP + D-Glucose <=> ADP + D-Glucose 6-phosphate (R00299, EC 2.7.1.2). Catalysed by glucokinase: HALLA_17595.

[Compounds on the reference map, across all species]
D-Glucose; D-Glucose 6-phosphate; D-Glucose 1-phosphate; myo-Inositol; Streptomycin; dTDP-4-dehydro-beta-L-rhamnose; 2,4,6/3,5-Pentahydroxycyclohexanone; dTDP-glucose; Streptidine 6-phosphate; Streptomycin 6-phosphate; 1-Amino-1-deoxy-scyllo-inositol; Dihydrostreptomycin 6-phosphate; 1-Amino-1-deoxy-scyllo-inositol 4-phosphate; 1-Guanidino-1-deoxy-scyllo-inositol 4-phosphate; 1D-1-Guanidino-3-amino-1,3-dideoxy-scyllo-inositol; dTDP-L-rhamnose; dTDP-L-dihydrostreptose; 1D-myo-Inositol 3-phosphate; 1-Guanidino-1-deoxy-scyllo-inositol; 1D-1-Guanidino-1-deoxy-3-dehydro-scyllo-inositol; O-(1->4)-alpha-L-Dihydrostreptosyl-streptidine 6-phosphate; NDP-N-methyl-L-glucosamine; N1-Amidinostreptamine 6-phosphate; dTDP-4-oxo-6-deoxy-D-glucose

[Drugs]
  Streptomycin (INN)
